Organism: Chromohalobacter marismortui. Proteins placed by automatic annotation (unreviewed entries).

Sub-pathway: 2-amino-4-hydroxy-6-hydroxymethyl-7,8-dihydropteridine diphosphate from 7,8-dihydroneopterin triphosphate
Step 3 of 4: dihydroneopterin aldolase (EC 4.1.2.25); 7,8-dihydroneopterin epimerase (EC 5.1.99.8). Genes: C8E00_102138 (A0A4R7NT88)
  7,8-dihydroneopterin = 6-hydroxymethyl-7,8-dihydropterin + glycolaldehyde [RHEA:10540]
  7,8-dihydroneopterin = 7,8-dihydromonapterin [RHEA:45328]

Sub-pathway: 7,8-dihydrofolate from 2-amino-4-hydroxy-6-hydroxymethyl-7,8-dihydropteridine diphosphate and 4-aminobenzoate
Step 1 of 2: dihydropteroate synthase (EC 2.5.1.15). Genes: C8E00_11033 (A0A4R7NFB7)
  (7,8-dihydropterin-6-yl)methyl diphosphate + 4-aminobenzoate = 7,8-dihydropteroate + diphosphate [RHEA:19949]
Step 2 of 2: tetrahydrofolate synthase (EC 6.3.2.17); dihydrofolate synthase (EC 6.3.2.12). Genes: C8E00_101155 (A0A4R7NUH8)
  (6S)-5,6,7,8-tetrahydrofolyl-(gamma-L-Glu)(n) + L-glutamate + ATP = (6S)-5,6,7,8-tetrahydrofolyl-(gamma-L-Glu)(n+1) + ADP + phosphate + H(+) [RHEA:10580]
  7,8-dihydropteroate + L-glutamate + ATP = 7,8-dihydrofolate + ADP + phosphate + H(+) [RHEA:23584]
  (6R)-5,10-methylenetetrahydrofolyl-(gamma-L-Glu)(n) + L-glutamate + ATP = (6R)-5,10-methylenetetrahydrofolyl-(gamma-L-Glu)(n+1) + ADP + phosphate + H(+) [RHEA:51912]
  10-formyltetrahydrofolyl-(gamma-L-Glu)(n) + L-glutamate + ATP = 10-formyltetrahydrofolyl-(gamma-L-Glu)(n+1) + ADP + phosphate + H(+) [RHEA:51904]

Sub-pathway: 5,6,7,8-tetrahydrofolate from 7,8-dihydrofolate
Step 1 of 1: dihydrofolate reductase (EC 1.5.1.3). Genes: C8E00_106131 (A0A4R7NJP6)
  (6S)-5,6,7,8-tetrahydrofolate + NADP(+) = 7,8-dihydrofolate + NADPH + H(+) [RHEA:15009]

Not placed at a step:
Other members. Genes: C8E00_11015 (A0A4R7NEL6), C8E00_102139 (A0A4R7NST6)

Pathway: tetrahydrofolate biosynthesis (cofactor biosynthesis) in Chromohalobacter marismortui.
